MapMan bin: Protein translocation > chloroplast > inner envelope TIC translocation system > TIC-20 complex
Species: Lotus japonicus
Database: MapMan bin assignment (MapMan store resource 543)
Identifier: 23.1.3.1
Parent bin: Protein translocation > chloroplast > inner envelope TIC translocation system
Child terms with annotated genes: Protein translocation > chloroplast > inner envelope TIC translocation system > TIC-20 complex > component Tic20-I/IV (2); Protein translocation > chloroplast > inner envelope TIC translocation system > TIC-20 complex > component Tic214 (1); Protein translocation > chloroplast > inner envelope TIC translocation system > TIC-20 complex > component Tic100 (1); Protein translocation > chloroplast > inner envelope TIC translocation system > TIC-20 complex > component Tic56 (1)

Protein translocation > chloroplast > inner envelope TIC translocation system > TIC-20 complex > component Tic20-I/IV (2):
lotjagi3g1v0362100, lotjagi3g1v0440400

Protein translocation > chloroplast > inner envelope TIC translocation system > TIC-20 complex > component Tic214 (1):
ycf1

Protein translocation > chloroplast > inner envelope TIC translocation system > TIC-20 complex > component Tic100 (1):
lotjagi3g1v0173000

Protein translocation > chloroplast > inner envelope TIC translocation system > TIC-20 complex > component Tic56 (1):
- lotjagi3g1v0197500
